Organism: Trochodendron aralioides
Source: MapMan bin assignment (PLAZA 5.0)

Component RAD9 (2):
TAR362G0609, TAR633G2454

Component RAD1-LIKE (1):
TAR629G1931

Component HUS1 (1):
TAR371G0436

MapMan bin: DNA damage response > DNA damage sensing and signalling > DNA damage checkpoint activation > 9-1-1 DNA damage sensor complex
Identifier: 14.1.3.2
Parent bin: DNA damage response > DNA damage sensing and signalling > DNA damage checkpoint activation
Child terms with annotated genes: DNA damage response > DNA damage sensing and signalling > DNA damage checkpoint activation > 9-1-1 DNA damage sensor complex > component RAD9 (2); DNA damage response > DNA damage sensing and signalling > DNA damage checkpoint activation > 9-1-1 DNA damage sensor complex > component RAD1-LIKE (1); DNA damage response > DNA damage sensing and signalling > DNA damage checkpoint activation > 9-1-1 DNA damage sensor complex > component HUS1 (1)
